A KEGG organism pathway
Organism: Bisgaardia hudsonensis (Prokaryotes > Bacteria > other Gammaproteobacteria > Bisgaardia)
Genes are placed on KEGG's reference pathway by orthology. The organism may not use every step.

Reactions:
  Succinate <=> Fumarate. Quinone + Succinate <=> Hydroquinone + Fumarate (R02164, EC 1.3.5.1). Catalysed by succinate dehydrogenase flavoprotein subunit: A6A11_03595; succinate dehydrogenase iron-sulfur subunit: A6A11_03600; succinate dehydrogenase subunit C: A6A11_03605; succinate dehydrogenase subunit D: A6A11_03610.
  Pyruvate => Acetyl-CoA. Acetyl-CoA + Formate <=> CoA + Pyruvate (R00212, EC 2.3.1.54). Catalysed by formate C-acetyltransferase: A6A11_07110.
  Pyruvate => (S)-2-Acetolactate. (S)-2-Acetolactate + CO2 <=> 2 Pyruvate (R00226, EC 2.2.1.6). Catalysed by acetolactate synthase I/II/III large subunit: A6A11_00810; acetolactate synthase II small subunit: A6A11_00815.
  Glutaconyl-1-CoA => Crotonoyl-CoA. Glutaconyl-1-CoA <=> Crotonoyl-CoA + CO2 (R03028, EC 1.3.8.6, 7.2.4.5). Catalysed by carboxybiotin decarboxylase: A6A11_09680.

This pathway is Butanoate metabolism - Bisgaardia hudsonensis.
KEGG pathway bhud00650
Class: Metabolism > Carbohydrate metabolism
